Organism: Ophiobolus disseminans. Proteins placed by automatic annotation (unreviewed entries).

Sub-pathway: D-glyceraldehyde 3-phosphate and acetaldehyde from 2-deoxy-alpha-D-ribose 1-phosphate
Step 2 of 2: deoxyribose-phosphate aldolase (EC 4.1.2.4). Genes: CC86DRAFT_356127 (A0A6A6ZT53)
  2-deoxy-D-ribose 5-phosphate = D-glyceraldehyde 3-phosphate + acetaldehyde [RHEA:12821]

Pathway: 2-deoxy-D-ribose 1-phosphate degradation (carbohydrate degradation) in Ophiobolus disseminans.
